Organism: Azospirillum lipoferum. Proteins placed by automatic annotation (unreviewed entries).

Sub-pathway: acetoacetate from (S)-3-hydroxy-3-methylglutaryl-CoA
Step 1 of 1: hydroxymethylglutaryl-CoA lyase (EC 4.1.3.4). Genes: FZ942_25135 (A0A5A9GFN1)
  (3S)-3-hydroxy-3-methylglutaryl-CoA = acetoacetate + acetyl-CoA [RHEA:24404]

Pathway: (S)-3-hydroxy-3-methylglutaryl-CoA degradation (metabolic intermediate metabolism) in Azospirillum lipoferum.
